Pathway: Other glycan degradation - Thermoflexus hugenholtzii
KEGG pathway thug00511
Organism: Thermoflexus hugenholtzii (Prokaryotes > Bacteria > Chloroflexota > Thermoflexus)
The steps and any description are KEGG's general ones. This genome's genes are matched to them by orthology.
Only part of this genome's gene assignments is listed here.
Class: Metabolism > Glycan biosynthesis and metabolism

Genes
  KNN16_05140: hypothetical protein [K01192; EC 3.2.1.25]
  KNN16_10630: hypothetical protein [K01192; EC 3.2.1.25]
